Caprolactam degradation - Cronobacter malonaticus LMG 23826
KEGG pathway cmj00930
Organism: Cronobacter malonaticus LMG 23826 (Prokaryotes > Bacteria > Enterobacteria > Cronobacter)
The steps and any description are KEGG's general ones. This genome's genes are matched to them by orthology.
Class: Metabolism > Xenobiotics biodegradation and metabolism

## Reactions
  5-Carboxy-2-pentenoyl-CoA => (3S)-3-Hydroxyadipyl-CoA. 5-Carboxy-2-pentenoyl-CoA + H2O <=> (3S)-3-Hydroxyadipyl-CoA (R06942, EC 4.2.1.17). Catalysed by 3-hydroxyacyl-CoA dehydrogenase / enoyl-CoA hydratase / 3-hydroxybutyryl-CoA epimerase: fadJ (AFK66_005820); 3-hydroxyacyl-CoA dehydrogenase / enoyl-CoA hydratase / 3-hydroxybutyryl-CoA epimerase / enoyl-CoA isomerase: fadB (AFK66_018555).
  (3S)-3-Hydroxyadipyl-CoA => 3-Oxoadipyl-CoA. (3S)-3-Hydroxyadipyl-CoA + NAD+ <=> 3-Oxoadipyl-CoA + NADH + H+ (R06941, EC 1.1.1.35). Catalysed by 3-hydroxyacyl-CoA dehydrogenase / enoyl-CoA hydratase / 3-hydroxybutyryl-CoA epimerase: fadJ; 3-hydroxyacyl-CoA dehydrogenase / enoyl-CoA hydratase / 3-hydroxybutyryl-CoA epimerase / enoyl-CoA isomerase: fadB.
